Riboflavin biosynthesis in Streptomyces griseorubiginosus

Class: Cofactor biosynthesis. Proteins placed by automatic annotation (unreviewed entries).

Sub-pathway: 2-hydroxy-3-oxobutyl phosphate from D-ribulose 5-phosphate
Step 1 of 1: 3,4-dihydroxy-2-butanone-4-phosphate synthase (EC 4.1.99.12); GTP cyclohydrolase II (EC 3.5.4.25). Genes: ribBA (AQJ54_26090, A0A117R0B0)
  D-ribulose 5-phosphate = (2S)-2-hydroxy-3-oxobutyl phosphate + formate + H(+) [RHEA:18457]
  GTP + 4 H2O = 2,5-diamino-6-hydroxy-4-(5-phosphoribosylamino)-pyrimidine + formate + 2 phosphate + 3 H(+) [RHEA:23704]

Sub-pathway: 5-amino-6-(D-ribitylamino)uracil from GTP
Step 1 of 4: GTP cyclohydrolase II (EC 3.5.4.25). Genes: ribA (AQJ54_42170, A0A101RMH7), ribA (AQJ54_14930, A0A117R2B2)
  GTP + 4 H2O = 2,5-diamino-6-hydroxy-4-(5-phosphoribosylamino)-pyrimidine + formate + 2 phosphate + 3 H(+) [RHEA:23704]
Step 2 of 4: diaminohydroxyphosphoribosylaminopyrimidine deaminase (EC 3.5.4.26); 5-amino-6-(5-phosphoribosylamino)uracil reductase (EC 1.1.1.193). Genes: AQJ54_42180 (A0A101RMN7)
  2,5-diamino-6-hydroxy-4-(5-phosphoribosylamino)-pyrimidine + H2O + H(+) = 5-amino-6-(5-phospho-D-ribosylamino)uracil + NH4(+) [RHEA:21868]
  5-amino-6-(5-phospho-D-ribitylamino)uracil + NADP(+) = 5-amino-6-(5-phospho-D-ribosylamino)uracil + NADPH + H(+) [RHEA:17845]

Sub-pathway: riboflavin from 2-hydroxy-3-oxobutyl phosphate and 5-amino-6-(D-ribitylamino)uracil
Step 1 of 2: 6,7-dimethyl-8-ribityllumazine synthase (EC 2.5.1.78). Genes: ribH (AQJ54_26085, A0A117R047)
  (2S)-2-hydroxy-3-oxobutyl phosphate + 5-amino-6-(D-ribitylamino)uracil = 6,7-dimethyl-8-(1-D-ribityl)lumazine + phosphate + 2 H2O + H(+) [RHEA:26152]
